Organism: Brevibacillus brevis NBRC 100599. Proteins placed by automatic annotation (unreviewed entries).

Member: cytochrome-c oxidase (EC 7.1.1.9). Genes: ctaD (BBR47_50100, C0Z581)
  4 Fe(II)-[cytochrome c] + O2 + 8 H(+)(in) = 4 Fe(III)-[cytochrome c] + 2 H2O + 4 H(+)(out) [RHEA:11436]

Pathway: oxidative phosphorylation (energy metabolism) in Brevibacillus brevis NBRC 100599.
